Protein homeostasis > ubiquitin-proteasome system > membrane-associated protein degradation > inner nuclear membrane-associated protein degradation (INMAD) > substrate-to-CDC48 bridging factor (PUX3/4/5)
Vaccinium macrocarpon, MapMan bin assignment (PLAZA 5.0)

Identifier: 19.2.4.5.1
Parent bin: Protein homeostasis > ubiquitin-proteasome system > membrane-associated protein degradation > inner nuclear membrane-associated protein degradation (INMAD)

Genes assigned to this bin (2):
- vmacro03664
- vmacro12172
